Organism: Lactuca sativa
Source: MapMan bin assignment (PLAZA 5.0)

Genes assigned to this bin (1):
- Lsat_1_v5_gn_4_183080

MapMan bin: Protein translocation > mitochondrion > outer mitochondrion membrane SAM insertion system > component Metaxin
Identifier: 23.2.2.2
Parent bin: Protein translocation > mitochondrion > outer mitochondrion membrane SAM insertion system
